IMP biosynthesis via salvage pathway in Agromyces agglutinans

Class: Purine metabolism. Proteins placed by automatic annotation (unreviewed entries).

Sub-pathway: IMP from hypoxanthine
Step 1 of 1: hypoxanthine phosphoribosyltransferase (EC 2.4.2.8). Genes: hpt (GE115_09680, A0A6I2FCE0)
  GMP + diphosphate = guanine + 5-phospho-alpha-D-ribose 1-diphosphate [RHEA:25424]
  IMP + diphosphate = hypoxanthine + 5-phospho-alpha-D-ribose 1-diphosphate [RHEA:17973]
